A KEGG organism pathway
Organism: Rouxiella sp. WC2420 (Prokaryotes > Bacteria > Enterobacteria > Rouxiella)
The steps and any description are KEGG's general ones. This genome's genes are matched to them by orthology.
Only part of this genome's gene assignments is listed here.

[Reactions]
Succinate + Quinone => Fumarate + Hydroquinone. Quinone + Succinate <=> Hydroquinone + Fumarate (R02164, EC 1.3.5.1). Catalysed by succinate dehydrogenase flavoprotein subunit: sdhA (AB3G37_18630); succinate dehydrogenase cytochrome b subunit: sdhC (AB3G37_18640); succinate dehydrogenase membrane anchor subunit: sdhD (AB3G37_18635).
Ubiquinone + NADH + H+ => Ubiquinol + NAD+. Ubiquinone + NADH + H+ + 4 H+ <=> Ubiquinol + NAD+ + 4 H+ (R11945, EC 7.1.1.2). Catalysed by NADH-quinone oxidoreductase subunit E: nuoE (AB3G37_06985); NADH-quinone oxidoreductase subunit F: nuoF (AB3G37_06990); NADH-quinone oxidoreductase subunit H: nuoH (AB3G37_07000); NADH-quinone oxidoreductase subunit I: nuoI (AB3G37_07005); NADH-quinone oxidoreductase subunit J: nuoJ (AB3G37_07010); NADH-quinone oxidoreductase subunit K: nuoK (AB3G37_07015); NADH-quinone oxidoreductase subunit L: nuoL (AB3G37_07020); NADH-quinone oxidoreductase subunit M: nuoM (AB3G37_07025); NADH-quinone oxidoreductase subunit N: nuoN (AB3G37_07030).

[Other genes on the map]
cydX (AB3G37_18590): cytochrome bd-I ubiquinol oxidase subunit X [K00424; EC 7.1.1.7]
cydB (AB3G37_06030): cytochrome bd ubiquinol oxidase subunit II [K00426; EC 7.1.1.7]
cydB (AB3G37_18595): cytochrome bd ubiquinol oxidase subunit II [K00426; EC 7.1.1.7]
ppk1 (AB3G37_06055): polyphosphate kinase [K00937; EC 2.7.4.1]
atpB (AB3G37_24140): F-type H+-transporting ATPase subunit a [K02108]
atpE (AB3G37_24145): F-type H+-transporting ATPase subunit c [K02110]
atpA (AB3G37_24160): F-type H+/Na+-transporting ATPase subunit alpha [K02111; EC 7.1.2.2, 7.2.2.1]
atpD (AB3G37_24170): F-type H+/Na+-transporting ATPase subunit beta [K02112; EC 7.1.2.2, 7.2.2.1]
atpH (AB3G37_24155): F-type H+-transporting ATPase subunit delta [K02113]
AB3G37_24175: F0F1 ATP synthase subunit epsilon [K02114]
atpG (AB3G37_24165): F-type H+-transporting ATPase subunit gamma [K02115]
cyoE (AB3G37_19630): heme o synthase [K02257; EC 2.5.1.141]
cyoB (AB3G37_19615): cytochrome o ubiquinol oxidase subunit I [K02298; EC 7.1.1.3]
ppk2 (AB3G37_03430): polyphosphate kinase [K22468; EC 2.7.4.34]

This pathway is Oxidative phosphorylation - Rouxiella sp. WC2420.
KEGG pathway rou00190
Class: Metabolism > Energy metabolism

[Modules complete in this genome]
NADH:quinone oxidoreductase, prokaryotes (M00144)
Succinate dehydrogenase, prokaryotes (M00149)
F-type ATPase, prokaryotes and chloroplasts (M00157)
